Propanoate metabolism in Gordonia hydrophobica NBRC 16057
Subsystem of EMBL GEMs Gordonia hydrophobica NBRC 16057, a genome-scale metabolic model of Gordonia hydrophobica NBRC 16057. It holds 3 reactions and 13 genes.
The model file names no subsystems; reactions are grouped by the subsystem or pathway that their identifiers have in BiGG, VMH, KEGG or MetaCyc, so a group may be only a fragment of its pathway.

1. Acetyl-CoA synthase (propionate), EC 6.2.1.17
   ATP + Coenzyme A + Propionate (n-C3:0) => AMP + Propanoyl-CoA + Diphosphate  (cytosol)
   Genes: WP_066161639.1 or WP_066164319.1 or WP_066172654.1 or WP_084247426.1

2. Propionyl-CoA carboxylase, EC 6.4.1.3
   ATP + Bicarbonate + Propanoyl-CoA => ADP + H+ + (S)-Methylmalonyl-CoA + Phosphate  (cytosol)
   Genes: (WP_066162587.1 and WP_066166915.1) or (WP_066163165.1 and WP_066170737.1) or (WP_066164740.1 and WP_066164743.1) or (WP_066164740.1 and WP_066166912.1) or (WP_066164743.1 and WP_066165782.1)

3. (S)-Methylmalonate semialdehyde:NAD+ oxidoreductase (CoA-propanoylating), EC 1.2.1.27
   Coenzyme A + Nicotinamide adenine dinucleotide + (S)-Methylmalonate semialdehyde => CO2 + Nicotinamide adenine dinucleotide - reduced + Propanoyl-CoA  (cytosol)
   Genes: WP_066170176.1